Galactose metabolism in Streptomyces griseus subsp. griseus NBRC 13350

Class: Carbohydrate metabolism. Proteins placed by automatic annotation (unreviewed entries).

Member: galactokinase (EC 2.7.1.6). Genes: galK (SGR_4371, B1VUH4)
  alpha-D-galactose + ATP = alpha-D-galactose 1-phosphate + ADP + H(+) [RHEA:13553]
Member: UDP-glucose--hexose-1-phosphate uridylyltransferase (EC 2.7.7.12). Genes: SGR_4369 (B1VUH2)
  alpha-D-galactose 1-phosphate + UDP-alpha-D-glucose = alpha-D-glucose 1-phosphate + UDP-alpha-D-galactose [RHEA:13989]
Member: UDP-glucose 4-epimerase (EC 5.1.3.2). Genes: SGR_974 (B1VTV9), SGR_4370 (B1VUH3), SGR_1484 (B1VWI7), SGR_4945 (B1VXC8)
  UDP-alpha-D-glucose = UDP-alpha-D-galactose [RHEA:22168]
